Citrate cycle (TCA cycle) - Serratia grimesii
KEGG pathway sgri00020
Organism: Serratia grimesii (Prokaryotes > Bacteria > Enterobacteria > Serratia)
Derived from the reference map by orthology, which does not show that the pathway is active here.
Only part of this genome's gene assignments is listed here.
Class: Metabolism > Carbohydrate metabolism

The citrate cycle (TCA cycle, Krebs cycle) is an important aerobic pathway for the final steps of the oxidation of carbohydrates and fatty acids. The cycle starts with acetyl-CoA, the activated form of acetate, derived from glycolysis and pyruvate oxidation for carbohydrates and from beta oxidation of fatty acids. The two-carbon acetyl group in acetyl-CoA is transferred to the four-carbon compound of oxaloacetate to form the six-carbon compound of citrate. In a series of reactions two carbons in citrate are oxidized to CO2 and the reaction pathway supplies NADH for use in the oxidative phosphorylation and other metabolic processes. The pathway also supplies important precursor metabolites including 2-oxoglutarate. At the end of the cycle the remaining four-carbon part is transformed back to oxaloacetate. According to the genome sequence data, many organisms seem to lack genes for the full cycle, but contain genes for specific segments.

Citrate cycle (TCA cycle, Krebs cycle) (module M00009, complete in this genome):
(1) Acetyl-CoA + Oxaloacetate <=> Citrate. Citrate + CoA <=> Acetyl-CoA + H2O + Oxaloacetate (R00351, EC 2.3.3.1). Catalysed by citrate synthase: gltA_1 (SGBXF1_01195).
(2) Citrate <=> Isocitrate. Citrate <=> cis-Aconitate + H2O (R01325, EC 4.2.1.3). Catalysed by aconitate hydratase 2 / 2-methylisocitrate dehydratase: acnB (SGBXF1_04105); aconitate hydratase A / 2-methylisocitrate dehydratase: acnA (SGBXF1_02704). Then: Isocitrate <=> cis-Aconitate + H2O (R01900, EC 4.2.1.3). Catalysed by aconitate hydratase 2 / 2-methylisocitrate dehydratase: acnB; aconitate hydratase A / 2-methylisocitrate dehydratase: acnA. Alternatively: Citrate <=> Isocitrate (R01324, EC 4.2.1.3). Catalysed by aconitate hydratase 2 / 2-methylisocitrate dehydratase: acnB; aconitate hydratase A / 2-methylisocitrate dehydratase: acnA.
(3) Isocitrate => 2-Oxoglutarate. Isocitrate + NADP+ <=> Oxalosuccinate + NADPH + H+ (R01899, EC 1.1.1.42). Catalysed by isocitrate dehydrogenase: icd (SGBXF1_02050). Then: Oxalosuccinate <=> 2-Oxoglutarate + CO2 (R00268, EC 1.1.1.42). Catalysed by isocitrate dehydrogenase: icd. Alternatively: Isocitrate + NADP+ <=> 2-Oxoglutarate + CO2 + NADPH + H+ (R00267, EC 1.1.1.42). Catalysed by isocitrate dehydrogenase: icd.
(4) 2-Oxoglutarate + Enzyme N6-(lipoyl)lysine => [Dihydrolipoyllysine-residue succinyltransferase] S-succinyldihydrolipoyllysine. 2-Oxoglutarate + Thiamin diphosphate <=> 3-Carboxy-1-hydroxypropyl-ThPP + CO2 (R00621, EC 1.2.4.2). Catalysed by 2-oxoglutarate dehydrogenase E1 component: sucA (SGBXF1_01200). Then: 3-Carboxy-1-hydroxypropyl-ThPP + Enzyme N6-(lipoyl)lysine <=> [Dihydrolipoyllysine-residue succinyltransferase] S-succinyldihydrolipoyllysine + Thiamin diphosphate (R03316, EC 1.2.4.2). Catalysed by 2-oxoglutarate dehydrogenase E1 component: sucA. Alternatively: 2-Oxoglutarate + Enzyme N6-(lipoyl)lysine <=> [Dihydrolipoyllysine-residue succinyltransferase] S-succinyldihydrolipoyllysine + CO2 (R01700, EC 1.2.4.2). Catalysed by 2-oxoglutarate dehydrogenase E1 component: sucA.
(5) [Dihydrolipoyllysine-residue succinyltransferase] S-succinyldihydrolipoyllysine <=> Succinyl-CoA + Enzyme N6-(dihydrolipoyl)lysine. Succinyl-CoA + Enzyme N6-(dihydrolipoyl)lysine <=> CoA + [Dihydrolipoyllysine-residue succinyltransferase] S-succinyldihydrolipoyllysine (R02570, EC 2.3.1.61). Catalysed by 2-oxoglutarate dehydrogenase E2 component (dihydrolipoamide succinyltransferase): sucB (SGBXF1_01201).
(6) Enzyme N6-(dihydrolipoyl)lysine <=> Enzyme N6-(lipoyl)lysine. Enzyme N6-(dihydrolipoyl)lysine + NAD+ <=> Enzyme N6-(lipoyl)lysine + NADH + H+ (R07618, EC 1.8.1.4). Catalysed by dihydrolipoyl dehydrogenase: lpdA (SGBXF1_04107), lpd (SGBXF1_04683).
(7) Succinyl-CoA <=> Succinate. ATP + Succinate + CoA <=> ADP + Orthophosphate + Succinyl-CoA (R00405, EC 6.2.1.5). Catalysed by succinyl-CoA synthetase alpha subunit: sucD (SGBXF1_01203); succinyl-CoA synthetase beta subunit: sucC (SGBXF1_01202).
(8) Succinate <=> Fumarate. Quinone + Succinate <=> Hydroquinone + Fumarate (R02164, EC 1.3.5.1). Catalysed by succinate dehydrogenase flavoprotein subunit: sdhA (SGBXF1_01198); succinate dehydrogenase iron-sulfur subunit: sdhB (SGBXF1_01199); succinate dehydrogenase cytochrome b subunit: sdhC (SGBXF1_01196); succinate dehydrogenase membrane anchor subunit: sdhD (SGBXF1_01197); succinate dehydrogenase flavoprotein subunit: frdA (SGBXF1_00358); succinate dehydrogenase iron-sulfur subunit: frdB (SGBXF1_00357); succinate dehydrogenase subunit C: frdC (SGBXF1_00356); succinate dehydrogenase subunit D: frdD (SGBXF1_00355).
(9) Fumarate <=> (S)-Malate. (S)-Malate <=> Fumarate + H2O (R01082, EC 4.2.1.2). Catalysed by fumarate hydratase, class I: fumA (SGBXF1_04118); fumarate hydratase, class II: fumC (SGBXF1_02310).
(10) (S)-Malate => Oxaloacetate. (S)-Malate + NAD+ <=> Oxaloacetate + NADH + H+ (R00342, EC 1.1.1.37). Catalysed by malate dehydrogenase: mdh (SGBXF1_00411). Alternatively: (S)-Malate + Quinone <=> Oxaloacetate + Hydroquinone (R00361, EC 1.1.5.4). Catalysed by malate dehydrogenase (quinone): mqo (SGBXF1_01492).

Pyruvate oxidation, pyruvate => acetyl-CoA (module M00307, complete in this genome):
(1) Pyruvate + Thiamin diphosphate => 2-(alpha-Hydroxyethyl)thiamine diphosphate. Pyruvate + Thiamin diphosphate <=> 2-(alpha-Hydroxyethyl)thiamine diphosphate + CO2 (R00014, EC 1.2.4.1). Catalysed by pyruvate dehydrogenase E1 component: aceE (SGBXF1_04109).
(2) 2-(alpha-Hydroxyethyl)thiamine diphosphate + Enzyme N6-(lipoyl)lysine <=> [Dihydrolipoyllysine-residue acetyltransferase] S-acetyldihydrolipoyllysine + Thiamin diphosphate (R03270, EC 1.2.4.1). Catalysed by pyruvate dehydrogenase E1 component: aceE.
(3) [Dihydrolipoyllysine-residue acetyltransferase] S-acetyldihydrolipoyllysine <=> Acetyl-CoA + Enzyme N6-(dihydrolipoyl)lysine. Acetyl-CoA + Enzyme N6-(dihydrolipoyl)lysine <=> CoA + [Dihydrolipoyllysine-residue acetyltransferase] S-acetyldihydrolipoyllysine (R02569, EC 2.3.1.12). Catalysed by pyruvate dehydrogenase E2 component (dihydrolipoyllysine-residue acetyltransferase): aceF (SGBXF1_04108).
Alternative to steps 1-3: Pyruvate => Acetyl-CoA. Pyruvate + CoA + NAD+ <=> Acetyl-CoA + CO2 + NADH + H+ (R00209, EC 1.2.1.104). Catalysed by pyruvate dehydrogenase E1 component: aceE; dihydrolipoyl dehydrogenase: lpdA, lpd; pyruvate dehydrogenase E2 component (dihydrolipoyllysine-residue acetyltransferase): aceF. Alternatively: 2 Reduced ferredoxin + Acetyl-CoA + CO2 + 2 H+ <=> 2 Oxidized ferredoxin + Pyruvate + CoA (R01196, EC 1.2.7.1). Catalysed by pyruvate-ferredoxin/flavodoxin oxidoreductase: nifJ (SGBXF1_02637). Alternatively: Pyruvate + CoA + Oxidized flavodoxin <=> Acetyl-CoA + CO2 + Reduced flavodoxin (R10866, EC 1.2.8.1). Catalysed by pyruvate-ferredoxin/flavodoxin oxidoreductase: nifJ.
(4) Enzyme N6-(dihydrolipoyl)lysine <=> Enzyme N6-(lipoyl)lysine. Reaction R07618 (lpdA, lpd), as in step 6 of module M00009.

Further reactions:
Oxaloacetate => Phosphoenolpyruvate. ATP + Oxaloacetate <=> ADP + Phosphoenolpyruvate + CO2 (R00341, EC 4.1.1.49). Catalysed by phosphoenolpyruvate carboxykinase (ATP): pckA_1 (SGBXF1_02112), pckA_2 (SGBXF1_04557).

Modules complete in this genome:
Citrate cycle, first carbon oxidation, oxaloacetate => 2-oxoglutarate (M00010)
Citrate cycle, second carbon oxidation, 2-oxoglutarate => oxaloacetate (M00011)
Gluconeogenesis, oxaloacetate => fructose-6P (M00003)
Citrate cycle (TCA cycle, Krebs cycle) (M00009)
Pyruvate oxidation, pyruvate => acetyl-CoA (M00307)
